Integrin signaling - Monomorium pharaonis (pharaoh ant)
KEGG pathway mpha04518
Organism: Monomorium pharaonis (pharaoh ant) (Eukaryotes > Animals > Insects > Hymenoptera)
The steps and any description are KEGG's general ones. This genome's genes are matched to them by orthology.

## Interactions and regulation (reference wiring, genes placed by orthology)
* wb group (wb, LanA, LanB1, LanB2) activates mys/105832917 [ITGB1].
* Col4a1 group (Col4a1, 105837322 [COL2A], 105827748 [COL4A], 105830646 [COL9A]) activates mys/105832917 [ITGB1].
* wb group activates mys/105832917 [ITGB1].
* Col4a1 group activates mys/105832917 [ITGB1].
* wb group activates mys/105832917 [ITGB1].
* Tsp activates mys/105832917 [ITGB1].
* wb group activates mys/105832917 [ITGB1].
* 105836570 [FBN1] activates mys/105832917 [ITGB1].
* Tsp activates mys/105832917 [ITGB1].
* Col4a1 group activates mys/105832917 [ITGB1].
* Col4a1 group activates mys/105832917 [ITGB1].
* wb group activates the complex of mys/105832917 [ITGB1] + mew.
* Tsp activates mys/105832917 [ITGB1].
* Tsp group (Col4a1, Tsp, wb, LanA, LanB1, LanB2, 105837322 [COL2A], 105827748 [COL4A], 105830646 [COL9A], 105836570 [FBN1]) activates the complex of mys/105832917 [ITGB1] + mew.
* The complex of mys/105832917 [ITGB1] + mew activates jbug/cher, rhea, Vinc, Pax, Actn, 105834740 [FERMT2], the complex of parvin + stck + Ilk, Fak and Src64B.
* Pax activates Arp1 group (Arp1, 105830473 [ACTB_G1], 105835740 [ACTB_G1], 105835742 [ACTB_G1]).
* Vinc activates Arp1 group.
* rhea activates Arp1 group.
* jbug/cher activates Arp1 group.
* The complex of parvin + stck + Ilk activates Arp1 group.
* Actn activates Arp1 group.
* Src64B activates Pi3K21B/Pi3K92E.
* Pi3K21B/Pi3K92E indirectly activates Akt.
* Akt activates Tor by phosphorylation.
* Fak activates Pi3K21B/Pi3K92E.
* Ilk inhibits 105830340 [GSK3B] by phosphorylation.
* Ilk activates Akt by phosphorylation.
* 105830340 [GSK3B] inhibits 105835473 [CTNNB1] by phosphorylation.
* 105835473 [CTNNB1] indirectly activates CycD.
* Mtl/Rac1/105839779 [RAC1] indirectly activates Arp1 group.
* 105834494 [CDC42]/105840933 [CDC42]/118644791 [CDC42] indirectly activates Arp1 group.
* 105840254 [IGF1] activates Egfr/Pvr.
* Egfr/Pvr binds dock.
* dock binds stck.

## Genes
* 105837322: collagen alpha-1(I) chain isoform X1 [K19719]
* 105827748: collagen alpha-1(IV) chain [K06237]
* Col4a1 (105829493): collagen alpha-1(IV) chain [K06237]
* 105830646: collagen alpha-1(IX) chain isoform X1 [K08131]
* wb (105837358): laminin subunit alpha-1 isoform X1 [K05637]
* LanA (105828922): laminin subunit alpha [K06240]
* LanB1 (105840453): laminin subunit beta-1 [K05636]
* LanB2 (105837072): laminin subunit gamma-1 isoform X1 [K05635]
* mys (105830400): integrin beta-PS isoform X2 [K05719]
* 105832917: integrin beta-PS isoform X1 [K05719]
* Tsp (105830540): cartilage oligomeric matrix protein [K04659]
* mew (105838955): integrin alpha-PS1 isoform X1 [K06583]
* 105836570: fibrillin-1 isoform X1 [K06825]
* jbug (105831017): filamin-A isoform X1 [K04437]
* cher (105831938): filamin-A isoform X1 [K04437]
* rhea (105832885): talin-1 isoform X1 [K06271]
* Pax (105835936): leupaxin isoform X1 [K05760]
* Vinc (105838585): vinculin isoform X1 [K05700]
* Actn (105832851): alpha-actinin, sarcomeric isoform X1 [K05699]
* 105834740: unc-112-related protein [K17083]
* parvin (105829038): beta-parvin [K06275]
* Ilk (105831508): integrin-linked protein kinase homolog pat-4 [K06272; EC 2.7.11.1]
* stck (105831113): LIM and senescent cell antigen-like-containing domain protein 1 isoform X1 [K23354]
* Arp1 (105828314): actin-5C [K05692]
* 105830473: actin, clone 403 [K05692]
* 105835740: actin, muscle [K05692]
* 105835742: actin-5, muscle-specific isoform X2 [K05692]
* Mtl (105833813): ras-related C3 botulinum toxin substrate 1 [K04392]
* 105839779: ras-like GTP-binding protein RhoL isoform X1 [K04392]
* Rac1 (105840874): ras-related protein Rac1 isoform X1 [K04392]
* 105834494: cdc42 homolog [K04393]
* 105840933: cdc42 homolog [K04393]
* 118644791: cdc42 homolog [K04393]
* 105830340: glycogen synthase kinase-3 beta isoform X1 [K03083; EC 2.7.11.26]
* 105835473: armadillo segment polarity protein isoform X1 [K02105]
* CycD (105830325): G1/S-specific cyclin-D2 [K10151]
* Akt (105837266): RAC-beta serine/threonine-protein kinase B [K04456; EC 2.7.11.1]
* Tor (105830377): serine/threonine-protein kinase mTOR isoform X1 [K07203; EC 2.7.11.1]
* Fak (105833444): uncharacterized protein LOC105833444 isoform X1 [K05725; EC 2.7.10.2]
* Src64B (105829413): tyrosine-protein kinase Src64B isoform X1 [K05704; EC 2.7.10.2]
* Pi3K92E (105830851): phosphatidylinositol 4,5-bisphosphate 3-kinase catalytic subunit beta isoform [K00922; EC 2.7.1.153]
* Pi3K21B (105831984): uncharacterized protein LOC105831984 isoform X1 [K02649]
* 105840254: insulin-like growth factor I isoform X1 [K05459]
* Egfr (105828088): epidermal growth factor receptor [K04361; EC 2.7.10.1]
* Pvr (105828561): vascular endothelial growth factor receptor 1 isoform X1 [K05096; EC 2.7.10.1]
* dock (105831384): cytoplasmic protein NCK1 isoform X1 [K19862]
